Organism: Eremothecium sinecaudum. Proteins placed by automatic annotation (unreviewed entries).

Sub-pathway: GMP from XMP (L-Gln route)
Step 1 of 1: GMP synthase (glutamine-hydrolyzing) (EC 6.3.5.2). Genes: AW171_hschr276 (A0A120K0Q4)
  XMP + L-glutamine + ATP + H2O = GMP + L-glutamate + AMP + diphosphate + 2 H(+) [RHEA:11680]

Pathway: GMP biosynthesis (purine metabolism) in Eremothecium sinecaudum.
